MapMan bin: RNA processing > pre-mRNA splicing > U12-type-intron-specific minor spliceosome > U11/U12 small nuclear ribonucleoprotein particle (snRNP) > protein factor (U11/U12-25K)
Species: Schrenkiella parvula
Database: MapMan bin assignment (PLAZA 5.0)
Identifier: 16.2.4.2.2
Parent bin: RNA processing > pre-mRNA splicing > U12-type-intron-specific minor spliceosome > U11/U12 small nuclear ribonucleoprotein particle (snRNP)

Genes assigned to this bin (1):
- Sp3g06780
